MapMan bin: External stimuli response > symbiont > symbiosis signalling pathway > LysM receptor kinase (NFR5/NFP)
Species: Brachypodium distachyon
Database: MapMan bin assignment (PLAZA 5.0)
Identifier: 26.10.1.2
Parent bin: External stimuli response > symbiont > symbiosis signalling pathway

Genes assigned to this bin (1):
- LOC100836523 (serine/threonine receptor-like kinase NFP)
